ATP-driven transport in Parageobacillus caldoxylosilyticus NBRC 107762
Subsystem of EMBL GEMs Parageobacillus caldoxylosilyticus NBRC 107762, a genome-scale metabolic model of Parageobacillus caldoxylosilyticus NBRC 107762. It holds 3 reactions and 8 genes.
The model file names no subsystems; reactions are grouped by the subsystem or pathway that their identifiers have in BiGG, VMH, KEGG or MetaCyc, so a group may be only a fragment of its pathway.

1. L-arginine transport via ABC system (ARGabc), EC 3.6.3.21
   ATP [cytosol] + H2O [cytosol] + L-Arginine [extracellular space] → ADP [cytosol] + L-Arginine [cytosol] + H+ [cytosol] + Phosphate [cytosol]
   Genes: WP_017435241.1 and BV455_RS15080 and WP_042408482.1

2. Raffinose transport via ABC system (import) (RAFFabc)
   ATP [cytosol] + H2O [cytosol] + Raffinose [extracellular space] → ADP [cytosol] + H+ [cytosol] + Phosphate [cytosol] + Raffinose [cytosol]

3. L-threonine transport via ABC system (THRabc)
   ATP [cytosol] + H2O [cytosol] + L-Threonine [extracellular space] → ADP [cytosol] + H+ [cytosol] + Phosphate [cytosol] + L-Threonine [cytosol]
   Genes: WP_017434784.1 and BV455_RS11550 and BV455_RS11555 and WP_042409021.1 and WP_042409024.1

Genes: WP_017435241.1, BV455_RS15080, WP_042408482.1, WP_017434784.1, BV455_RS11550, BV455_RS11555, WP_042409021.1, WP_042409024.1